Lysine metabolism in Bifidobacterium adolescentis ERR1022320
Subsystem of AGORA2 Bifidobacterium adolescentis ERR1022320, a genome-scale metabolic model of Bifidobacterium adolescentis ERR1022320, version 2.01. It holds 8 reactions and 5 genes.

reaction | equation | compartment | EC | gene rule | PMID
dihydrodipicolinate synthase | L-Aspartate 4-semialdehyde + Pyruvate → 2,3-Dihydrodipicolinate + 2 H2O + H+ | cytosol | 4.3.3.7 | - | -
dihydrodipicolinate reductase (NADPH) | 2,3-Dihydrodipicolinate + H+ + NADPH → NADP+ + 2,3,4,5-Tetrahydrodipicolinate | cytosol | 1.3.1.26 | - | -
tetrahydrodipicolinate succinylase | H2O + Succinyl-CoA + 2,3,4,5-Tetrahydrodipicolinate → CoA + N-Succinyl-2-L-amino-6-oxoheptanedioate | cytosol | 2.3.1.117 | ERR1022320.contigs.RAST.CDS.767 | -
succinyldiaminopimelate transaminase | 2-Oxoglutarate + N-Succinyl-LL-2,6-diaminoheptanedioate ⇌ L-glutamate + N-Succinyl-2-L-amino-6-oxoheptanedioate | cytosol | 2.6.1.17 | ERR1022320.contigs.RAST.CDS.1237 | -
L-2-Amino-6-oxopimelate conversion to 2,3,4,5-Tetrahydrodipicolinate (spontaneous) | L-2-Amino-6-oxopimelate → H2O + H+ + 2,3,4,5-Tetrahydrodipicolinate | cytosol | - | - | -
succinyl-diaminopimelate desuccinylase | H2O + N-Succinyl-LL-2,6-diaminoheptanedioate → LL-2,6-Diaminoheptanedioate + Succinate | cytosol | 3.5.1.18 | ERR1022320.contigs.RAST.CDS.1666 | -
diaminopimelate epimerase | LL-2,6-Diaminoheptanedioate ⇌ meso-2,6-Diaminoheptanedioate | cytosol | 5.1.1.7 | ERR1022320.contigs.RAST.CDS.1582 | -
diaminopimelate decarboxylase | meso-2,6-Diaminoheptanedioate + H+ → CO2 + L-lysine | cytosol | 4.1.1.20 | ERR1022320.contigs.RAST.CDS.485 | -